Organism: Neptuniibacter caesariensis. Proteins placed by automatic annotation (unreviewed entries).

Member: glutathione gamma-glutamate hydrolase (EC 3.4.19.13); gamma-glutamyltransferase (EC 2.3.2.2). Genes: MED92_05014 (A0A7U8C467)
  an S-substituted glutathione + H2O = an S-substituted L-cysteinylglycine + L-glutamate [RHEA:59468]
  an N-terminal (5-L-glutamyl)-[peptide] + an alpha-amino acid = 5-L-glutamyl amino acid + an N-terminal L-alpha-aminoacyl-[peptide] [RHEA:23904]
  glutathione + H2O = L-cysteinylglycine + L-glutamate [RHEA:28807]

Pathway: glutathione metabolism (sulfur metabolism) in Neptuniibacter caesariensis.
